COG4: predicted functional interactions
Reactome functional interaction network. Organism: Homo sapiens.

COG4 has a predicted functional interaction (classifier score) with ITSN1 (0.89), NUP155 (0.91), PEX14 (0.89), RAB7A (0.89), RAB9A (0.89), SCFD1 (0.92).